Organism: Maribacter orientalis. Proteins placed by automatic annotation (unreviewed entries).

Member: pyruvate, water dikinase (EC 2.7.9.2). Genes: SAMN04488008_10194 (A0A1H7FHF5)
  pyruvate + ATP + H2O = phosphoenolpyruvate + AMP + phosphate + 2 H(+) [RHEA:11364]
Member: glucose-6-phosphate isomerase (EC 5.3.1.9). Genes: pgi (SAMN04488008_102426, A0A1H7KY20)
  alpha-D-glucose 6-phosphate = beta-D-fructose 6-phosphate [RHEA:11816]
Member: triose-phosphate isomerase (EC 5.3.1.1). Genes: tpiA (SAMN04488008_103212, A0A1H7NKI6)
  D-glyceraldehyde 3-phosphate = dihydroxyacetone phosphate [RHEA:18585]
Member: phosphoenolpyruvate carboxykinase (ATP) (EC 4.1.1.49). Genes: pckA (SAMN04488008_102310, A0A1H7KG40)
  oxaloacetate + ATP = phosphoenolpyruvate + ADP + CO2 [RHEA:18617]

Pathway: gluconeogenesis (carbohydrate biosynthesis) in Maribacter orientalis.
